beta-Alanine metabolism - Bibersteinia trehalosi USDA-ARS-USMARC-189
KEGG pathway btrh00410
Organism: Bibersteinia trehalosi USDA-ARS-USMARC-189 (Prokaryotes > Bacteria > other Gammaproteobacteria > Bibersteinia)
Derived from the reference map by orthology, which does not show that the pathway is active here.
Class: Metabolism > Metabolism of other amino acids

Reactions
  Propenoyl-CoA <=> 3-Hydroxypropionyl-CoA. 3-Hydroxypropionyl-CoA <=> Propenoyl-CoA + H2O (R03045, EC 4.2.1.17). Catalysed by 3-hydroxyacyl-CoA dehydrogenase / enoyl-CoA hydratase / 3-hydroxybutyryl-CoA epimerase: F543_14060.
  3-Oxopropanoate => Acetyl-CoA. 3-Oxopropanoate + CoA + NAD+ <=> Acetyl-CoA + CO2 + NADH + H+ (R00705, EC 1.2.1.18, 1.2.1.27). Catalysed by malonate-semialdehyde dehydrogenase (acetylating) / methylmalonate-semialdehyde dehydrogenase: F543_230.
  3-Oxopropanoate => Acetyl-CoA. 3-Oxopropanoate + CoA + NADP+ <=> Acetyl-CoA + CO2 + NADPH + H+ (R00706, EC 1.2.1.18). Catalysed by malonate-semialdehyde dehydrogenase (acetylating) / methylmalonate-semialdehyde dehydrogenase: F543_230.
